Purine nucleoside salvage in Pelotomaculum propionicicum

Class: Purine metabolism. Proteins placed by automatic annotation (unreviewed entries).

Member: purine-nucleoside phosphorylase (EC 2.4.2.1). Genes: Pmgp_01229 (A0A4Y7RT62)
  a purine D-ribonucleoside + phosphate = a purine nucleobase + alpha-D-ribose 1-phosphate [RHEA:19805]
